A KEGG organism pathway
Organism: Haloferax mediterranei (Prokaryotes > Archaea > Methanobacteriota > Haloferax)
Genes are placed on KEGG's reference pathway by orthology. The organism may not use every step.

Reaction sequence 1:
(1) L-Serine => O-Acetyl-L-serine. L-Serine + Acetyl-CoA <=> O-Acetyl-L-serine + CoA (R00586, EC 2.3.1.30). Catalysed by serine O-acetyltransferase: cysE1 (HFX_2100).
(2) O-Acetyl-L-serine + Hydrogen sulfide => L-Cysteine. O-Acetyl-L-serine + Hydrogen sulfide <=> L-Cysteine + Acetate (R00897, EC 2.5.1.47). Catalysed by cysteine synthase: cysK_2 (HFX_1745), cysK (HFX_5170).

Further reactions:
3'-Phosphoadenylyl sulfate => Sulfite. Thioredoxin + 3'-Phosphoadenylyl sulfate <=> Thioredoxin disulfide + Sulfite + Adenosine 3',5'-bisphosphate (R02021, EC 1.8.4.8). Catalysed by phosphoadenosine phosphosulfate reductase: cysH (HFX_1086).
Hydrogen sulfide => Polysulfide. n Hydrogen sulfide + n Quinone <=> Polysulfide + n Hydroquinone (R10152, EC 1.8.5.4). Catalysed by sulfide:quinone oxidoreductase: hcaD (HFX_0117).
Dimethyl sulfoxide => Dimethyl sulfide. Dimethyl sulfide + Menaquinone + H2O <=> Dimethyl sulfoxide + Menaquinol (R09501, EC 1.8.5.3). Catalysed by dimethyl sulfoxide reductase iron-sulfur subunit: hmoA (HFX_2210); dimethyl sulfoxide reductase membrane subunit: moz (HFX_2211); anaerobic dimethyl sulfoxide reductase subunit A: dmsA (HFX_2207), dmsA (HFX_2209).
Methanethiol => Hydrogen sulfide. Methanethiol + Oxygen + H2O <=> Hydrogen sulfide + Formaldehyde + Hydrogen peroxide (R01851, EC 1.8.3.4). Catalysed by methanethiol oxidase: seb (HFX_5136).
Thiosulfate => Sulfite. Thiosulfate + Cyanide ion <=> Sulfite + Thiocyanate (R01931, EC 2.8.1.1). Catalysed by thiosulfate/3-mercaptopyruvate sulfurtransferase: cysA (HFX_0022), cysA (HFX_0023); thiosulfate sulfurtransferase: pspE (HFX_0530).
Sulfur => Hydrogen sulfide. Hydrogen sulfide + NAD+ <=> Sulfur + NADH + H+ (R10419, EC 1.8.1.18). Catalysed by CoA-dependent NAD(P)H sulfur oxidoreductase: noxA1 (HFX_6281).
Sulfur => Hydrogen sulfide. Hydrogen sulfide + NADP+ <=> Sulfur + NADPH + H+ (R10438, EC 1.8.1.18). Catalysed by CoA-dependent NAD(P)H sulfur oxidoreductase: noxA1.
L-Homoserine => O-Succinyl-L-homoserine. Succinyl-CoA + L-Homoserine <=> CoA + O-Succinyl-L-homoserine (R01777, EC 2.3.1.46). Catalysed by homoserine O-acetyltransferase/O-succinyltransferase: metA (HFX_3014).

Name of this pathway: Sulfur metabolism - Haloferax mediterranei
KEGG pathway hme00920
Class: Metabolism > Energy metabolism

Sulfur is an essential element for life and the metabolism of organic sulfur compounds plays an important role in the global sulfur cycle. Sulfur occurs in various oxidation states ranging from +6 in sulfate to -2 in sulfide (H2S). Sulfate reduction can occur in both an energy consuming assimilatory pathway and an energy producing dissimilatory pathway. The assimilatory pathway, which is found in a wide range of organisms, produces reduced sulfur compounds for the biosynthesis of S-containing amino acids and does not lead to direct excretion of sulfide. In the dissimilatory pathway, which is restricted to obligatory anaerobic bacterial and archaeal lineages, sulfate (or sulfur) is the terminal electron acceptor of the respiratory chain producing large quantities of inorganic sulfide. Both pathways start from the activation of sulfate by reaction with ATP to form adenylyl sulfate (APS). In the assimilatory pathway APS is converted to 3'-phosphoadenylyl sulfate (PAPS) and then reduced to sulfite, and sulfite is further reduced to sulfide by the assimilatory sulfite reductase. In the dissimilatory pathway APS is directly reduced to sulfite, and sulfite is further reduced to sulfide by the dissimilatory sulfite reductase. The capacity for oxidation of sulfur is quite widespread among bacteria and archaea, comprising phototrophs and chemolithoautotrophs. The SOX (sulfur-oxidation) system is a well-known sulfur oxidation pathway and is found in both photosynthetic and non-photosynthetic sulfur-oxidizing bacteria. Green sulfur bacteria and purple sulfur bacteria carry out anoxygenic photosynthesis with reduced sulfur compounds such as sulfide and elemental sulfur, as well as thiosulfate (in some species with the SOX system), as the electron donor for photoautotrophic growth. In some chemolithoautotrophic sulfur oxidizers (such as Thiobacillus denitrificans), it has been suggested that dissimilatory sulfur reduction enzymes operate in the reverse direction, forming a sulfur oxidation pathway from sulfite to APS and then to sulfate.

Modules complete in this genome:
Cysteine biosynthesis, serine => cysteine (M00021)
Sulfur reduction, sulfur => sulfide (M00986)
